Protein homeostasis > proteolysis > serine-type peptidase activities > S10-class serine carboxypeptidase (SCPL)
Arabidopsis thaliana, MapMan bin assignment (MapMan store resource 532)

Identifier: 19.4.2.2
Parent bin: Protein homeostasis > proteolysis > serine-type peptidase activities

Genes assigned to this bin (28):
- scpl47 (serine carboxypeptidase-like 47)
- scpl39 (serine carboxypeptidase-like 39)
- scpl28 (serine carboxypeptidase-like 28)
- scpl30 (serine carboxypeptidase-like 30)
- scpl44 (serine carboxypeptidase-like 44)
- scpl41 (serine carboxypeptidase-like 41)
- scpl33 (serine carboxypeptidase-like 33)
- scpl29 (serine carboxypeptidase-like 29)
- SCPL34 (serine carboxypeptidase-like 34)
- scpl42 (serine carboxypeptidase-like 42)
- SCPL27 (serine carboxypeptidase-like 27)
- scpl46 (serine carboxypeptidase-like 46)
- scpl35 (serine carboxypeptidase-like 35)
- scpl36 (serine carboxypeptidase-like 36)
- BRS1 (alpha/beta-Hydrolases superfamily protein)
- SCPL45 (serine carboxypeptidase-like 45)
- scpl38 (serine carboxypeptidase-like 38)
- SCPL49 (SERINE CARBOXYPEPTIDASE-LIKE 49)
- SCPL32 (serine carboxypeptidase-like 32)
- SCPL43 (serine carboxypeptidase-like 43)
- scpl31 (serine carboxypeptidase-like 31)
- scpl37 (serine carboxypeptidase-like 37)
- scpl22 (serine carboxypeptidase-like 22)
- scpl26 (serine carboxypeptidase-like 26)
- scpl25 (serine carboxypeptidase-like 25)
- scpl48 (serine carboxypeptidase-like 48)
- scpl23 (serine carboxypeptidase-like 23)
- scpl40 (serine carboxypeptidase-like 40)
